Organism: Quercus lobata
Source: MapMan bin assignment (PLAZA 5.0)

Preprophase microtubule organization (17):
- LOC115978669 (serine/threonine-protein phosphatase PP2A catalytic subunit)
- LOC115990743 (serine/threonine-protein phosphatase 2A 65 kDa regulatory subunit A)
- CLASP (CLIP-associated protein)
- LOC115954848 (protein TONNEAU 1a-like)
- LOC115957622 (kinesin-like protein KIN-14N)
- ATN (cyclin family)
- QL10p025031
- LOC115965337 (serine/threonine-protein phosphatase PP2A-2 catalytic subunit-like)
- QL06p007990
- LOC115955667 (kinesin-like protein KIN-14N)
- MOR1 (ARM repeat superfamily protein)
- TRM4 (LONGIFOLIA protein)
- LOC115992106 (kinesin-like protein KIN-14C)
- LOC115977124 (serine/threonine-protein phosphatase PP2A-2 catalytic subunit)
- LOC115972801 (kinesin-like protein KIN-14C)
- QL09p018218
- LOC115976279 (protein LONGIFOLIA 2-like)

Formation (24):
LOC115995044, QL04p054154, QL12p008322, QL03p036039, LOC115972189, QL12p015111, AUR1, LOC115986387, QL93p0277_0005, QL08p016918, QL04p024660, LOC115971359, LOC115971647, LOC115971574, QL07p044780, LOC115957845, QL04p060866, SYP111, QL05p053312, LOC115975278, LOC115968313, QL08p042992, VAMP724, PHIP1

Phragmoplast microtubule organization (11):
- FU (kinase family with ARM repeat domain-containing protein)
- LOC115971752 (serine/threonine-protein kinase RUNKEL-like)
- MAP65-1 (microtubule-associated proteins 65-1)
- MAP65-4 (microtubule-associated protein 65-4)
- POK1 (phragmoplast orienting kinesin 1)
- LOC115995177 (P-loop containing nucleoside triphosphate hydrolases superfamily protein)
- LOC115982097 (P-loop containing nucleoside triphosphate hydrolases superfamily protein)
- POK2 (phragmoplast orienting kinesin 2)
- PLE (Microtubule associated protein (MAP65/ASE1) family protein)
- EB1A (microtubule end binding protein EB1A)
- LOC115994832 (kinase family with ARM repeat domain-containing protein)

Phragmoplast disassembly (14):
- ERH3 (P-loop containing nucleoside triphosphate hydrolases superfamily protein)
- HIK (ATP binding microtubule motor family protein)
- LOC115966021 (Transducin/WD40 repeat-like superfamily protein)
- LOC115969998 (mitogen-activated protein kinase homolog MMK2-like)
- LOC115976077 (mitogen-activated protein kinase kinase 2-like)
- LOC115983934 (mitogen-activated protein kinase homolog MMK2)
- LOC115988618 (Transducin/WD40 repeat-like superfamily protein)
- MKK6 (MAP kinase kinase 6)
- MPK3 (mitogen-activated protein kinase 3)
- NP2 (NPK1-related protein kinase 2)
- QL01p035556
- QL06p003640
- QL10p058536
- TES (ATP binding microtubule motor family protein)

Endoplasmic reticulum (ER) reorganisation (18):
- LOC115986938 (reticulon-like protein B5)
- QL05p012685
- LOC115970078 (integral membrane metal-binding family protein (DUF2296))
- LOC115955372 (Reticulon family protein)
- QL04p066911
- QL01p010836
- LOC115959183 (reticulon-like protein B1)
- LOC115987010 (uncharacterized protein At4g15545-like)
- LOC115955650 (Reticulon family protein)
- QL05p063033
- LOC115975371 (reticulon-like protein B1)
- QL93p0145_0005
- LOC115965581 (Reticulon family protein)
- LOC115952552 (Reticulon family protein)
- LOC115953635 (reticulon-like protein B8)
- LOC115968191 (reticulon-like protein B11)
- QL05p012679
- QL06p006446

MapMan bin: Cell cycle organisation > cytokinesis
Identifier: 13.4
Parent bin: Cell cycle organisation
Child terms with annotated genes: Cell cycle organisation > cytokinesis > preprophase microtubule organization (17); Cell cycle organisation > cytokinesis > cell-plate formation (24); Cell cycle organisation > cytokinesis > phragmoplast microtubule organization (11); Cell cycle organisation > cytokinesis > phragmoplast disassembly (14); Cell cycle organisation > cytokinesis > endoplasmic reticulum (ER) reorganisation (18)
